L-alanine degradation via dehydrogenase pathway in Actinoplanes digitatis

Class: Amino-acid degradation. Proteins placed by automatic annotation (unreviewed entries).

Sub-pathway: NH(3) and pyruvate from L-alanine
Step 1 of 1: alanine dehydrogenase (EC 1.4.1.1). Genes: BJ971_001935 (A0A7W7HV56)
  L-alanine + NAD(+) + H2O = pyruvate + NH4(+) + NADH + H(+) [RHEA:18405]
